Organism: Prasinoderma coloniale
Source: MapMan bin assignment (PLAZA 5.0)

Genes assigned to this bin (1):
- PRCOL_00001529

MapMan bin: Protein translocation > mitochondrion > inner mitochondrion membrane TIM translocation system > component Tim21
Identifier: 23.2.3.6
Parent bin: Protein translocation > mitochondrion > inner mitochondrion membrane TIM translocation system
